CTP biosynthesis via de novo pathway in Acidithiobacillus caldus ATCC 51756

Class: Pyrimidine metabolism. Proteins placed by automatic annotation (unreviewed entries).

Sub-pathway: UDP from UMP (UMPK route)
Step 1 of 1: UMP kinase (EC 2.7.4.22). Genes: pyrH (Acaty_c0826, A0A059ZTA5)
  UMP + ATP = UDP + ADP [RHEA:24400]

Sub-pathway: CTP from UDP
Step 2 of 2: CTP synthase (glutamine hydrolyzing) (EC 6.3.4.2). Genes: pyrG (Acaty_c1658, A0A059ZRL6)
  UTP + L-glutamine + ATP + H2O = CTP + L-glutamate + ADP + phosphate + 2 H(+) [RHEA:26426]
  UTP + NH4(+) + ATP = CTP + ADP + phosphate + 2 H(+) [RHEA:16597]
  L-glutamine + H2O = L-glutamate + NH4(+) [RHEA:15889]
